Pathway: Parkinson's disease pathway
Species: Heterocephalus glaber
Database: Rat Genome Database Pathway Ontology annotations
Description: One of the most common neurodegenerative diseases that is characterized by the loss of dopaminergic neurons in the substantia nigra and the presence of cytoplasmic inclusions called Lewy bodies in surrounding neurons. Several pathways are thought to be deregulated; for instance, imbalance of iron homeostasis is believed to contribute to the pathogenesis of the condition.
Identifier: PW:0000018
Synonyms: paralysis agitans pathway; Parkinson disease pathway
Parent terms: is a neurodegenerative pathway
Evidence codes: ISO sequence orthology

Genes annotated directly (15):
- Atp13a2 (ATPase cation transporting 13A2): ISO PMID:26223426
- Dnajc13 (DnaJ heat shock protein family (Hsp40) member C13): ISO PMID:25701813
- Dnajc6 (DnaJ heat shock protein family (Hsp40) member C6): ISO PMID:25302295
- Fbxo7 (F-box protein 7): ISO PMID:26223426
- Gba1 (glucosylceramidase beta 1): ISO PMID:25639775
- Lrrk2 (leucine rich repeat kinase 2): ISO PMID:25639775
- Maob (monoamine oxidase B): ISO PMID:9129714
- Nos1 (nitric oxide synthase 1): ISO PMID:11809160
- Nr4a2 (nuclear receptor subfamily 4 group A member 2): ISO PMID:11914402
- Park7 (Parkinsonism associated deglycase): ISO PMID:23766857
- Pink1 (PTEN induced kinase 1): ISO PMID:24735649
- Prkn (parkin RBR E3 ubiquitin protein ligase): ISO PMID:14556719
- Snca (synuclein alpha): ISO PMID:12122208; ISO PMID:25639775
- Synj1 (synaptojanin 1): ISO PMID:25302295
- Vps35 (VPS35 retromer complex component): ISO PMID:25619244
